Carbohydrate-active enzymes of one genome, by CAZy family (locus or protein name [GenBank protein]).
Glycoside Hydrolases (GH) in 2 proteins; GlycosylTransferases (GT) in 12 proteins

GH15 (1): MmarC6_1382 [ABX02195.1]
GH57 (1): MmarC6_1383 [ABX02196.1]
GT1 (1): MmarC6_0507 [ABX01324.1]
GT2 (5): MmarC6_0302 [ABX01123.1]; MmarC6_0581 [ABX01398.1]; MmarC6_0584 [ABX01401.1]; MmarC6_1501 [ABX02314.1]; MmarC6_1579 [ABX02391.1]
GT4 (3): MmarC6_0582 [ABX01399.1]; MmarC6_0857 [ABX01674.1]; MmarC6_1381 [ABX02194.1]
GT5 (1): MmarC6_1380 [ABX02193.1]
GT35 (1): MmarC6_1452 [ABX02265.1]
GT66 (1): MmarC6_1249 [ABX02062.1]

Together, these records describe Methanococcus maripaludis C6.